One subsystem of Gemmobacter-aquarius (paromita98/RECONSTRUCTION-OF-GENOME-SCALE-METABOLIC-MODEL), a genome-scale metabolic model of Paragemmobacter aquarius: 3 reactions and 3 genes.

1. L-Tryptophan:2-oxoglutarate aminotransferase, EC 2.6.1.1, 2.6.1.57, 2.6.1.27
   2-Oxoglutarate + L-Tryptophan <=> L-Glutamate + Indolepyruvate  (cytosol)
   Genes: NZ_CP028918_1_2445599_2446780 or NZ_CP028918_1_351560_352732

2. 5-Hydroxy-L-tryptophan:2-oxoglutarate aminotransferase, EC 2.6.1.1, 2.6.1.57, 2.6.1.27
   2-Oxoglutarate + 5-Hydroxy-L-tryptophan <=> L-Glutamate + 5-Hydroxyindolepyruvate  (cytosol)
   Genes: NZ_CP028918_1_2445599_2446780 or NZ_CP028918_1_351560_352732

3. 3-(indol-3-yl)pyruvate carboxy-lyase [(2-indol-3-yl)acetaldehyde-forming], EC 4.1.1.43
   H+ + Indolepyruvate => CO2 + Indoleacetaldehyde  (cytosol)
   Genes: NZ_CP028918_1_1259404_1258400

Subsystem: indole-3-acetate biosynthesis VI (bacteria)